Organism: Vitis vinifera. PlantSEED functional roles with their genes and reactions; genes were assigned by protein similarity to curated Arabidopsis enzymes.

Formate dehydrogenase (EC 1.2.1.2)
  genes: GSVIVT01032479001
  NAD + Formate <=> NADH + CO2

PlantSEED subsystem: One-carbon metabolism.
Class: Other
MetaCyc pathways covered: formate oxidation to CO2